MapMan bin: Cellular respiration > oxidative phosphorylation > NADH dehydrogenase complex > non-core modules > alpha subcomplex > component NDUFA3
Species: Eragrostis curvula
Database: MapMan bin assignment (PLAZA 5.0)
Identifier: 2.4.1.4.1.3
Parent bin: Cellular respiration > oxidative phosphorylation > NADH dehydrogenase complex > non-core modules > alpha subcomplex

Genes assigned to this bin (2):
- EJB05_36633
- EJB05_17288
